Organism: Capsicum annuum
Source: MapMan bin assignment (PLAZA 5.0)

Genes assigned to this bin (2):
- CAN.G986.22
- CAN.G362.40

MapMan bin: Lipid metabolism > lipid degradation > phospholipase activities > phospholipase A1 activities > phosphatidylglycerol lipase (PLIP1)
Identifier: 5.7.2.1.3
Parent bin: Lipid metabolism > lipid degradation > phospholipase activities > phospholipase A1 activities
